Glycerophospholipid metabolism in Halomonas binhaiensis

Class: Membrane lipid metabolism. Proteins placed by automatic annotation (unreviewed entries).

Member: glycerol-3-phosphate dehydrogenase [NAD(P)(+)] (EC 1.1.1.94); glycerol-3-phosphate dehydrogenase (NAD(+)) (EC 1.1.1.8). Genes: gpsA (E4T21_04920, A0A5C1NCN5)
  sn-glycerol 3-phosphate + NAD(+) = dihydroxyacetone phosphate + NADH + H(+) [RHEA:11092]
  sn-glycerol 3-phosphate + NADP(+) = dihydroxyacetone phosphate + NADPH + H(+) [RHEA:11096]
